Organism: Lactuca sativa
Source: MapMan bin assignment (PLAZA 5.0)

Genes assigned to this bin (1):
- Lsat_1_v5_gn_5_163580

MapMan bin: Coenzyme metabolism > FMN/FAD biosynthesis > FAD pyrophosphatase
Identifier: 7.10.12
Parent bin: Coenzyme metabolism > FMN/FAD biosynthesis
